L-homocysteine biosynthesis in Erpornis zantholeuca

Class: Amino-acid biosynthesis. Proteins placed by automatic annotation (unreviewed entries).

Sub-pathway: L-homocysteine from S-adenosyl-L-homocysteine
Step 1 of 1: adenosylhomocysteinase (EC 3.13.2.1). Genes: Ahcyl1 (ERPZAN_R05207, A0A7L2X6Z3), Ahcyb (ERPZAN_R10723, A0A7L2XD72)
  S-adenosyl-L-homocysteine + H2O = L-homocysteine + adenosine [RHEA:21708]
